Organism: Lotus japonicus
Source: MapMan bin assignment (PLAZA 5.0)

Genes assigned to this bin (14):
LjContig00408g0000570, Lj3g0023206, Lj2g0024521, Lj1g0018819, Lj4g0002481, Lj5g0017772, Lj1g0000220, Lj1g0009866, Lj5g0026878, Lj6g0017012, Lj6g0002771, Lj2g0016707, LjContig00310g0022124, LjContig00141g0014021

MapMan bin: RNA biosynthesis > transcriptional regulation > AHL transcription factor superfamily > clade-A transcription factor (AHL)
Identifier: 15.5.8.1
Parent bin: RNA biosynthesis > transcriptional regulation > AHL transcription factor superfamily
